gluconeogenesis I in Penicillium nalgiovense
Subsystem of Pnalgiovense (Penicillium-GEMs), a genome-scale metabolic model of Penicillium nalgiovense. It holds 3 reactions and 3 genes.
The model file names no subsystems; reactions are grouped by the subsystem or pathway that their identifiers have in BiGG, VMH, KEGG or MetaCyc, so a group may be only a fragment of its pathway.

1. no name ENZRXN-23983
   NAD+ + (S)-malate => NADH + pyruvate + CO2  (CCO-CYTOSOL)
   Genes: PENSP3T00000010267

2. no name MALIC-NADP-ENZRXN
   (S)-malate + NADP+ => pyruvate + CO2 + NADPH  (CCO-CYTOSOL)
   Genes: PENSP3T00000010267 or PENSP3T00000006767

3. no name ENZRXN-18931
   ATP + oxaloacetate => phosphoenolpyruvate + CO2 + ADP  (CCO-CYTOSOL)
   Genes: PENSP3T00000001913

Genes: PENSP3T00000010267, PENSP3T00000006767, PENSP3T00000001913